Organism: Candidatus Tachikawaea gelatinosa. Proteins placed by automatic annotation (unreviewed entries).

Other members. Genes: lspA (TGUWTKB_5710, A0A090AR30)

Pathway: lipoprotein biosynthesis (signal peptide cleavage) (protein modification) in Candidatus Tachikawaea gelatinosa.
